Pyruvate metabolism in Corynebacterium urealyticum DSM 7109
Subsystem of EMBL GEMs Corynebacterium urealyticum DSM 7109, a genome-scale metabolic model of Corynebacterium urealyticum DSM 7109. It holds 7 reactions and 5 genes.
The model file names no subsystems; reactions are grouped by the subsystem or pathway that their identifiers have in BiGG, VMH, KEGG or MetaCyc, so a group may be only a fragment of its pathway.

1. Acetate kinase (ACKr), EC 2.7.2.15
   Acetate + ATP <=> Acetyl phosphate + ADP  (cytosol)
   Genes: CKV82_RS05955 [WP_012360973_1] or purT [WP_012360996_1]

2. Aldose reductase (acetol) (ALR3)
   Acetol + H+ + NADPH => (S)-Propane-1,2-diol + NADP+  (cytosol)

3. (S)-Malate:(acceptor) oxidoreductase (DMALRED), EC 1.1.5.4
   FAD + L-Malate => FADH2 + Oxaloacetate  (cytosol)
   Genes: mqo [WP_012360091_1]

4. Pyruvate Oxidase (2) (POX2)
   H+ + H2O + 1.5 O2 + Phosphate + Pyruvate => Acetyl phosphate + CO2 + 2 Hydrogen peroxide  (cytosol)

5. Succinyl-CoA:acetate CoA transferase (SUCOAACTr), EC 2.8.3.18
   Acetate + Succinyl-CoA <=> Acetyl-CoA + Succinate  (cytosol)
   Genes: CKV82_RS05290 [WP_012360841_1]

6. Alcohol dehydrogenase  reverse rxn  acetaldehyde   ethanol (ALCD2ir), EC 1.1.1.71
   Acetaldehyde + H+ + NADH => Ethanol + NAD+  (cytosol)
   Genes: adhP [WP_012361064_1]

7. Alcohol dehydrogenase (ethanol) (ALCD2x), EC 1.1.1.71
   Ethanol + NAD+ <=> Acetaldehyde + H+ + NADH  (cytosol)
   Genes: adhP [WP_012361064_1]